# Protein homeostasis > ubiquitin-proteasome system > ubiquitin-fold protein deconjugation > RUB deconjugation > COP9 signalosome complex > component CSN2

Organism: Lotus japonicus
Source: MapMan bin assignment (PLAZA 5.0)

Genes assigned to this bin (1):
- Lj1g0018589

Identifier: 19.2.3.3.1.2
Parent bin: Protein homeostasis > ubiquitin-proteasome system > ubiquitin-fold protein deconjugation > RUB deconjugation > COP9 signalosome complex
